One subsystem of EMBL GEMs Sphingobium japonicum UT26S, a genome-scale metabolic model of Sphingobium japonicum UT26S: 3 reactions.
The model file names no subsystems; reactions are grouped by the subsystem or pathway that their identifiers have in BiGG, VMH, KEGG or MetaCyc, so a group may be only a fragment of its pathway.

- Methanesulfonate + O2 + Flavin mononucleotide reduced => Formaldehyde + FMN + H+ + H2O + Sulfite in the cytosol. FmnRD dependent monooxygenase  methanesulfonate, no gene assigned.
- O2 + Flavin mononucleotide reduced + Hexanesulfonate => FMN + H+ + H2O + Sulfite + Hexanal in the cytosol. FMN dependent monooxygenase  hexanesulfonate, no gene assigned.
- O2 + Taurine + Flavin mononucleotide reduced => FMN + H+ + H2O + Sulfite + Aminoacetaldehyde in the cytosol. FMN dependent monooxygenase  taurine, no gene assigned.

Subsystem: Phosphate and sulfur